# Novobiocin biosynthesis - Jeotgalibacillus sp. 10bf12
KEGG pathway jeb00401
Organism: Jeotgalibacillus sp. 10bf12
Projected from a reference pathway through KEGG orthologs, so not all of it need apply to this organism.
Only part of this genome's gene assignments is listed here.
Class: Metabolism > Biosynthesis of other secondary metabolites

[Reactions]
* L-Tyrosine <=> 3-(4-Hydroxyphenyl)pyruvate. L-Tyrosine + 2-Oxoglutarate <=> 3-(4-Hydroxyphenyl)pyruvate + L-Glutamate (R00734, EC 2.6.1.9). Catalysed by histidinol-phosphate aminotransferase: hisC (DH10bf12_13440).
